# Nucleotide metabolism > purines > GMP biosynthesis

Organism: Calamus simplicifolius
Source: MapMan bin assignment (PLAZA 5.0)

Nucleotide metabolism > purines > GMP biosynthesis > AMP deaminase activities (3):
CALSI_Maker00001652, CALSI_Maker00020202, CALSI_Maker00043867

Nucleotide metabolism > purines > GMP biosynthesis > IMP dehydrogenase (IMPDH) (2):
CALSI_Maker00004823, CALSI_Maker00051208

Nucleotide metabolism > purines > GMP biosynthesis > GMP synthetase (GMPS) (1):
CALSI_Maker00000522

Identifier: 6.1.2
Parent bin: Nucleotide metabolism > purines
Child terms with annotated genes: Nucleotide metabolism > purines > GMP biosynthesis > AMP deaminase activities (3); Nucleotide metabolism > purines > GMP biosynthesis > IMP dehydrogenase (IMPDH) (2); Nucleotide metabolism > purines > GMP biosynthesis > GMP synthetase (GMPS) (1)
